Organism: Saitozyma podzolica. Proteins placed by automatic annotation (unreviewed entries).

Member: pyridoxal 5'-phosphate synthase (glutamine hydrolyzing) (EC 4.3.3.6). Genes: SNZ1 (EHS25_005789, A0A427XV98)
  aldehydo-D-ribose 5-phosphate + D-glyceraldehyde 3-phosphate + L-glutamine = pyridoxal 5'-phosphate + L-glutamate + phosphate + 3 H2O + H(+) [RHEA:31507]

Pathway: pyridoxal 5'-phosphate biosynthesis (cofactor biosynthesis) in Saitozyma podzolica.
